A KEGG organism pathway
Organism: Vanessa cardui (painted lady) (Eukaryotes > Animals > Insects > Lepidoptera)
Projected from a reference pathway through KEGG orthologs, so not all of it need apply to this organism.

[Reactions]
  Hydrogen selenide => Selenophosphoric acid. ATP + Hydrogen selenide + H2O <=> AMP + Selenophosphoric acid + Orthophosphate (R03595, EC 2.7.9.3). Catalysed by selenide, water dikinase: Sps1 (124537301).
  Selenate => Adenylyl selenate. ATP + Selenate <=> Diphosphate + Adenylyl selenate (R04929, EC 2.7.7.4). Catalysed by 3'-phosphoadenosine 5'-phosphosulfate synthase: Papss (124530168).
  Se-Methyl-L-selenocysteine => Methaneselenol. Se-Methyl-L-selenocysteine + H2O <=> Pyruvate + Ammonia + Methaneselenol (R09366, EC 4.4.1.1, 4.4.1.13). Catalysed by kynurenine---oxoglutarate transaminase / cysteine-S-conjugate beta-lyase / glutamine---phenylpyruvate transaminase: Kyat (124539165); cystathionine gamma-lyase: Cth (124534668).
  Se-Methyl-L-selenocysteine => Methylselenopyruvate. Se-Methyl-L-selenocysteine + 4-Methylthio-2-oxobutanoic acid <=> Methylselenopyruvate + L-Methionine (R09373, EC 2.6.1.-). Catalysed by kynurenine---oxoglutarate transaminase / cysteine-S-conjugate beta-lyase / glutamine---phenylpyruvate transaminase: Kyat.
  L-Selenocystathionine => Selenohomocysteine. L-Selenocystathionine + H2O <=> Selenohomocysteine + Ammonia + Pyruvate (R04941, EC 4.4.1.13). Catalysed by kynurenine---oxoglutarate transaminase / cysteine-S-conjugate beta-lyase / glutamine---phenylpyruvate transaminase: Kyat.
  L-Selenomethionine => Methaneselenol. L-Selenomethionine + H2O <=> Methaneselenol + Ammonia + 2-Oxobutanoate (R04770, EC 4.4.1.1). Catalysed by cystathionine gamma-lyase: Cth.
  L-Selenomethionine => Selenomethionyl-tRNA(Met). ATP + L-Selenomethionine + tRNA(Met) <=> AMP + Diphosphate + Selenomethionyl-tRNA(Met) (R04773, EC 6.1.1.10). Catalysed by methionyl-tRNA synthetase: MetRS-m (124539823), MetRS (124541102).
  Selenite => Hydrogen selenide. Hydrogen selenide + 3 NADP+ + 3 H2O <=> Selenite + 3 NADPH + 5 H+ (R03596, EC 1.8.1.9). Catalysed by thioredoxin reductase (NADPH): Trxr1 (124533431).
  Methylselenic acid => Methaneselenol. 2 NADPH + 2 H+ + Methylselenic acid <=> 2 NADP+ + 2 H2O + Methaneselenol (R09372, EC 1.8.1.9). Catalysed by thioredoxin reductase (NADPH): Trxr1.

The pathway described above: Selenocompound metabolism - Vanessa cardui (painted lady)
KEGG pathway vcd00450
Class: Metabolism > Metabolism of other amino acids
